MapMan bin: Chromatin organisation > chromatin structure > DNA bending
Species: Saccharum spontaneum
Database: MapMan bin assignment (PLAZA 5.0)
Identifier: 12.1.3
Parent bin: Chromatin organisation > chromatin structure
Child terms with annotated genes: Chromatin organisation > chromatin structure > DNA bending > architectural protein (HMG-B) (22)

Chromatin organisation > chromatin structure > DNA bending > architectural protein (HMG-B) (22):
Sspon.03G0009470-2B, Sspon.02G0008370-4D, Sspon.04G0006550-1A, Sspon.03G0009470-1A, Sspon.06G0031090-1T, Sspon.04G0013980-3C, Sspon.04G0006550-2B, Sspon.08G0000620-4D, Sspon.08G0000620-3C, Sspon.08G0000620-1A, Sspon.02G0008370-3C, Sspon.04G0012380-2B, Sspon.04G0006550-3C, Sspon.02G0008370-1A, Sspon.04G0013980-4D, Sspon.03G0009470-3C, Sspon.06G0031090-2D, Sspon.04G0013980-1A, Sspon.04G0013980-2B, Sspon.03G0009470-4D, Sspon.04G0012400-2C, Sspon.02G0008370-2B
